Polyamine metabolism > spermidine biosynthesis > thermospermine synthase
Pisum sativum, MapMan bin assignment (PLAZA 5.0)

Identifier: 8.2.4
Parent bin: Polyamine metabolism > spermidine biosynthesis

Genes assigned to this bin (1):
- Psat6g022400
